Pathway: Wnt signaling pathway - Pogoniulus pusillus (red-fronted tinkerbird)
KEGG pathway ppus04310
Organism: Pogoniulus pusillus (red-fronted tinkerbird) (Eukaryotes > Animals > Birds > other Telluraves)
The steps and any description are KEGG's general ones. This genome's genes are matched to them by orthology.
Only part of this genome's gene assignments is listed here.
Class: Environmental Information Processing > Signal transduction

Interactions and regulation (reference wiring, genes placed by orthology)
Key: -> activation, -| inhibition, => induced expression, =| repressed expression, --- binding, -+- dissociation, ..> indirect effect, -/- lost interaction, ... state change.
RSPO1 group (RSPO1, RSPO2, RSPO3, RSPO4) is linked to LGR4/LGR5/LGR6 (relation type not given)
RSPO1 group -| RNF43; ZNRF3
ZNRF3 -| FZD2 group (FZD2, FZD3, FZD4, FZD8, FZD5, FZD6, FZD7, FZD1, FZD9, FZD10)
FZD2 group ..> DVL3/DVL1
DVL3/DVL1 -| GSK3B
DVL3/DVL1 --- CSNK2A2/CSNK2A1/135181363 [CSNK2A]
GSK3B --- 135181473 [FRAT2]
GSK3B -| CTNNB1 (phosphorylation)
135181473 [FRAT2] --- DVL3/DVL1
CTNNB1 -> TCF7/TCF7L2/LEF1
TCF7/TCF7L2/LEF1 => MYC; JUN; CCND1/CCND2/CCND3; PPARD; MMP7
RNF43 -| FZD2 group
CER1 -| WNT2 group (WNT2, WNT2B, WNT3, WNT4, WNT5B, WNT5A, WNT6, WNT7B, WNT7A, WNT9A, WNT10A, WNT11, WNT16, WNT1, 135191809 [WNT9], 135183799 [WNT11])
WNT2 group -> FZD2 group; LRP6/LRP5
LRP6/LRP5 --- FZD2 group
NOTUM -| WNT2 group
SFRP1 group (SFRP1, SFRP2, FRZB, SFRP4) -| WNT2 group; FZD2 group
PRKACB/135174568 [PKA] --- PSEN1
PRKACB/135174568 [PKA] -| GSK3B
PRKACB/135174568 [PKA] phosphorylates CTNNB1
PSEN1 -> CTNNB1
CSNK1A1 --- AXIN1/AXIN2; CTNNB1
AXIN1/AXIN2 --- CSNK1E; DVL3/DVL1; GSK3B; APC/APC2; CTNNB1
APC/APC2 --- CTNNB1; DVL3/DVL1
LZTS2 -| CTNNB1
MAP3K7 phosphorylates NLK
NLK -| TCF7/TCF7L2/LEF1 (phosphorylation)
SIRT1 -| CTNNB1
RUVBL1 --- TCF7/TCF7L2/LEF1; CTNNB1
CREBBP/EP300 --- TCF7/TCF7L2/LEF1
WIF1 -| WNT2 group
DKK1/DKK2 -| LRP6/LRP5
SOST -| LRP6/LRP5
BAMBI -> LRP6/LRP5; FZD2 group (binding/association)
BAMBI -> DVL3/DVL1
APCDD1/APCDD1L -| WNT2 group; LRP6/LRP5
NKD1 -> DVL3/DVL1
NKD1 -| DVL3/DVL1
DVL3/DVL1 ..> RAC1/RAC2/RAC3
DVL3/DVL1 --- VANGL1/VANGL2; PRICKLE1/PRICKLE2
PRICKLE1/PRICKLE2 --- VANGL1/VANGL2
RAC1/RAC2/RAC3 -> MAPK8/MAPK10/MAPK9
135186738 [SENP2]/135186741 [SENP2]/135186900 [SENP2] -| DVL3/DVL1
APC/APC2 --- SKP1
SKP1 --- TBL1X/TBL1XR1
TBL1X/TBL1XR1 --- APC/APC2
TBL1X/TBL1XR1 ubiquitinates CTNNB1
SIAH1 --- CACYBP; CTNNB1
CACYBP --- SKP1
BTRC/FBXW11 ubiquitinates CTNNB1
BTRC/FBXW11 --- SKP1
SKP1 --- CUL1
CUL1 --- RBX1
CTBP2/CTBP1/135185193 [CTBP] -| TCF7/TCF7L2/LEF1
TLE3 group (TLE3, TLE2, TLE1, 135173699 [GRO], 135192015 [GRO]) -| TCF7/TCF7L2/LEF1
CTNND2 -| TCF7/TCF7L2/LEF1
RHOA ..> MAPK8/MAPK10/MAPK9
RHOA -+- DAAM1/DAAM2
RHOA -> ROCK2
DAAM1/DAAM2 --- DVL3/DVL1
WNT11/135183799 [WNT11] -> FZD2 group
FZD2 group --- GPC4; ROR1/ROR2; RYK
INVS --- DVL3/DVL1
WNT5B/WNT5A -> FZD2 group
FZD2 group ..> PLCB1/PLCB4/PLCB2
PLCB1/PLCB4/PLCB2 is linked to CAMK2G group (CAMK2G, CAMK2D, CAMK2A, 135174079 [CAMK2]), PPP3CB group (PPP3CB, PPP3CA, PPP3CC, PPP3R1) and PRKCA/PRKCB via Calcium cation
PPP3CB group dephosphorylates NFATC1/NFATC2/NFATC3

Genes
WNT2 (135175070): wingless-type MMTV integration site family, member 2 [K00182]
WNT2B (135191264): wingless-type MMTV integration site family, member 2 [K00182]
WNT3 (135191901): proto-oncogene Wnt-3 [K00312]
WNT4 (135190473): wingless-type MMTV integration site family, member 4 [K00408]
WNT5B (135182021): wingless-type MMTV integration site family, member 5 [K00444]
WNT5A (135182517): wingless-type MMTV integration site family, member 5 [K00444]
WNT6 (135186870): wingless-type MMTV integration site family, member 6 [K00445]
WNT7B (135175018): wingless-type MMTV integration site family, member 7 [K00572]
WNT7A (135182322): wingless-type MMTV integration site family, member 7 [K00572]
WNT9A (135185800): wingless-type MMTV integration site family, member 9 [K01064]
135191809: wingless-type MMTV integration site family, member 9 [K01064]
WNT10A (135188287): wingless-type MMTV integration site family, member 10 [K01357]
WNT11 (135176440): wingless-type MMTV integration site family, member 11 [K01384]
135183799: wingless-type MMTV integration site family, member 11 [K01384]
MMP7 (135173618): matrix metalloproteinase-7 (matrilysin, uterine) [K01397; EC 3.4.24.23]
WNT16 (135174661): wingless-type MMTV integration site family, member 16 [K01558]
CER1 (135192947): cerberus 1 [K01645]
WIF1 (135174639): WNT inhibitory factor 1 [K01691]
APC (135173660): (RefSeq) adenomatous polyposis coli protein isoform X1 [K02085]
APC2 (135192318): (RefSeq) adenomatous polyposis coli protein 2 [K02085]
CTNNB1 (135189401): catenin beta 1 [K02105]
AXIN1 (135180659): axin 1 [K02157]
DKK1 (135176509): dickkopf 1/2/4 [K02165]
DKK2 (135178020): dickkopf 1/2/4 [K02165]
SFRP1 (135192523): secreted frizzled-related protein 1 [K02166]
SFRP2 (135178112): secreted frizzled-related protein 2 [K02176]
SFRP4 (135189475): secreted frizzled-related protein 4 [K02185]
FZD2 (135191840): frizzled 2 [K02235]
FZD3 (135177028): frizzled 3 [K02329]
DVL3 (135186802): segment polarity protein dishevelled [K02353]
DVL1 (135190598): segment polarity protein dishevelled [K02353]
FZD4 (135189365): frizzled 4 [K02354]
FZD8 (135185657): frizzled 5/8 [K02375]
FZD5 (135187991): frizzled 5/8 [K02375]
FZD6 (135181166): frizzled 6 [K02376]
FZD7 (135184785): frizzled 1/7 [K02432]
FZD1 (135187818): frizzled 1/7 [K02432]
TCF7 (135185448): transcription factor 7 [K02620]
PRKCA (135179169): classical protein kinase C alpha type [K02677; EC 2.7.11.13]
FZD9 (135187500): frizzled 9/10 [K02842]
FZD10 (135188827): frizzled 9/10 [K02842]
LRP6 (135174764): low density lipoprotein receptor-related protein 5/6 [K03068]
LRP5 (135185906): low density lipoprotein receptor-related protein 5/6 [K03068]
GSK3B (135175351): glycogen synthase kinase 3 beta [K03083; EC 2.7.11.26]
SKP1 (135185446): S-phase kinase-associated protein 1 [K03094]
135181473: frequently rearranged in advanced T-cell lymphomas 2 [K03096]
135181363: casein kinase II subunit alpha-like isoform X1 [K03097; EC 2.7.11.1]
CSNK2A2 (135184610): (RefSeq) casein kinase II subunit alpha' isoform X1 [K03097; EC 2.7.11.1]
CSNK2A1 (135188334): (RefSeq) casein kinase II subunit alpha [K03097; EC 2.7.11.1]
WNT1 (135174268): wingless-type MMTV integration site family, member 1 [K03209]
NKD1 (135184514): naked cuticle [K03213]
135186738: sentrin-specific protease 2-like [K03345; EC 3.4.22.68]
135186741: sentrin-specific protease 2-like [K03345; EC 3.4.22.68]
135186900: sentrin-specific protease 2-like isoform X1 [K03345; EC 3.4.22.68]
CUL1 (135189378): cullin 1 [K03347]
BTRC (135175996): F-box and WD-40 domain protein 1/11 [K03362]
FBXW11 (135185156): F-box and WD-40 domain protein 1/11 [K03362]
RBX1 (135181797): E3 ubiquitin-protein ligase RBX1 [K03868; EC 2.3.2.32]
LGR5 (135187322): leucine-rich repeat-containing G protein-coupled receptor 5 [K04308]
LGR4 (135186270): leucine-rich repeat-containing G protein-coupled receptor 4 [K04309]
135174568: protein kinase A [K04345; EC 2.7.11.11]
PRKACB (135177621): protein kinase A [K04345; EC 2.7.11.11]
PPP3CB (135176156): serine/threonine-protein phosphatase 2B catalytic subunit [K04348; EC 3.1.3.16]
PPP3CA (135177980): serine/threonine-protein phosphatase 2B catalytic subunit [K04348; EC 3.1.3.16]
PPP3CC (135192365): serine/threonine-protein phosphatase 2B catalytic subunit [K04348; EC 3.1.3.16]
MYC (135181266): Myc proto-oncogene protein [K04377]
AXIN2 (135179172): axin 2 [K04385]
RAC1 (135180917): Ras-related C3 botulinum toxin substrate 1 [K04392]
MAP3K7 (135189299): mitogen-activated protein kinase kinase kinase 7 [K04427; EC 2.7.11.25]
MAPK8 (135176115): mitogen-activated protein kinase 8/9/10 (c-Jun N-terminal kinase) [K04440; EC 2.7.11.24]
MAPK10 (135178601): mitogen-activated protein kinase 8/9/10 (c-Jun N-terminal kinase) [K04440; EC 2.7.11.24]
MAPK9 (135185397): mitogen-activated protein kinase 8/9/10 (c-Jun N-terminal kinase) [K04440; EC 2.7.11.24]
NFATC1 (135184970): nuclear factor of activated T-cells, cytoplasmic 1 [K04446]
JUN (135177255): transcription factor AP-1 [K04448]
NLK (135187635): nemo like kinase [K04468; EC 2.7.11.24]
TCF7L2 (135175920): transcription factor 7-like 2 [K04491]
LEF1 (135178027): lymphoid enhancer-binding factor 1 [K04492]
CTBP2 (135176310): C-terminal binding protein [K04496; EC 1.1.1.428]
CTBP1 (135179563): C-terminal binding protein [K04496; EC 1.1.1.428]
135185193: C-terminal binding protein [K04496; EC 1.1.1.428]
135173699: transducin-like enhancer protein 4 isoform X1 [K04497]
TLE3 (135183069): (RefSeq) transducin-like enhancer protein 3 isoform X1 [K04497]
135192015: transducin-like enhancer protein 1 isoform X1 [K04497]
TLE2 (135192300): (RefSeq) transducin-like enhancer protein 2 isoform X1 [K04497]
TLE1 (135192895): (RefSeq) transducin-like enhancer protein 1 isoform X1 [K04497]
CREBBP (135180714): E1A/CREB-binding protein [K04498; EC 2.3.1.48]
EP300 (135181794): E1A/CREB-binding protein [K04498; EC 2.3.1.48]
RUVBL1 (135182561): RuvB-like protein 1 [K04499; EC 5.6.2.4]
CCND1 (135185873): G1/S-specific cyclin-D1 [K04503]
PPARD (135191378): peroxisome proliferator-activated receptor delta [K04504]
PSEN1 (135177290): presenilin 1 [K04505; EC 3.4.23.-]
SIAH1 (135184494): E3 ubiquitin-protein ligase SIAH1 [K04506; EC 2.3.2.27]
CACYBP (135177719): calcyclin binding protein [K04507]
TBL1X (135175221): transducin (beta)-like 1 [K04508]
TBL1XR1 (135186729): transducin (beta)-like 1 [K04508]
VANGL1 (135175663): vang-like [K04510]
VANGL2 (135192577): vang-like [K04510]
PRICKLE1 (135174709): prickle [K04511]
PRICKLE2 (135182643): prickle [K04511]
DAAM1 (135180209): (RefSeq) disheveled-associated activator of morphogenesis 1 isoform X1 [K04512]
DAAM2 (135183385): (RefSeq) disheveled-associated activator of morphogenesis 2 isoform X1 [K04512]
RHOA (135182497): Ras homolog gene family, member A [K04513]
135174079: calcium/calmodulin-dependent protein kinase (CaM kinase) II [K04515; EC 2.7.11.17]
CAMK2G (135176167): calcium/calmodulin-dependent protein kinase (CaM kinase) II [K04515; EC 2.7.11.17]
CAMK2D (135178702): calcium/calmodulin-dependent protein kinase (CaM kinase) II [K04515; EC 2.7.11.17]
CAMK2A (135185371): calcium/calmodulin-dependent protein kinase (CaM kinase) II [K04515; EC 2.7.11.17]
CELSR1 (135174849): cadherin EGF LAG seven-pass G-type receptor 1 [K04600]
CELSR2 (135191542): cadherin EGF LAG seven-pass G-type receptor 2 [K04601]
CELSR3 (135182544): cadherin EGF LAG seven-pass G-type receptor 3 [K04602]
ROR1 (135177285): receptor tyrosine kinase-like orphan receptor 1 [K05122; EC 2.7.10.1]
ROR2 (135193075): receptor tyrosine kinase-like orphan receptor 2 [K05123; EC 2.7.10.1]
RYK (135186898): RYK receptor-like tyrosine kinase [K05128; EC 2.7.10.1]
PLCB1 (135176773): phosphatidylinositol phospholipase C, beta [K05858; EC 3.1.4.11]
PLCB4 (135176775): phosphatidylinositol phospholipase C, beta [K05858; EC 3.1.4.11]
PLCB2 (135186133): phosphatidylinositol phospholipase C, beta [K05858; EC 3.1.4.11]
PPP3R1 (135176826): serine/threonine-protein phosphatase 2B regulatory subunit [K06268]
RAC2 (135181868): Ras-related C3 botulinum toxin substrate 2 [K07860]
RAC3 (135179264): Ras-related C3 botulinum toxin substrate 3 [K07861]
GPC4 (135183853): glypican 4 [K08110]
LGR6 (135191299): leucine-rich repeat-containing G protein-coupled receptor 6 [K08399]
CSNK1A1 (135185232): casein kinase 1, alpha [K08957; EC 2.7.11.1]
CSNK1E (135181839): casein kinase 1, epsilon [K08960; EC 2.7.11.1]
CCND2 (135174799): G1/S-specific cyclin-D2 [K10151]
CCND3 (135191540): G1/S-specific cyclin-D3 [K10152]
BAMBI (135185725): BMP and activin membrane-bound inhibitor [K10162]
SIRT1 (135176290): NAD-dependent protein deacetylase sirtuin 1 [K11411; EC 2.3.1.286]
RNF43 (135187554): E3 ubiquitin-protein ligase RNF43 [K15694; EC 2.3.2.27]
ZNRF3 (135188937): E3 ubiquitin-protein ligase ZNRF3 [K16273; EC 2.3.2.27]
SOST (135191637): sclerostin [K16834]
NFATC2 (135188125): nuclear factor of activated T-cells, cytoplasmic 2 [K17332]
NFATC3 (135184549): nuclear factor of activated T-cells, cytoplasmic 3 [K17333]
ROCK2 (135176946): Rho-associated protein kinase 2 [K17388; EC 2.7.11.39]
RSPO1 (135190737): R-spondin 1 [K19471]
INVS (135178818): inversin [K19626]
PRKCB (135180685): classical protein kinase C beta type [K19662; EC 2.7.11.13]
NOTUM (135179700): O-palmitoleoyl-L-serine hydrolase [K19882; EC 3.1.1.98]
ANKRD6 (135189267): ankyrin repeat domain-containing protein 6 [K21435]
CCN4 (135181281): CCN family member 4 [K22471]
RSPO2 (135181186): R-spondin 2 [K23097]
RSPO3 (135189599): R-spondin 3 [K23098]
RSPO4 (135188182): R-spondin 4 [K23099]
CBY1 (135181831): protein chibby 1 [K23402]
CTNND2 (135184747): catenin delta-2 [K23491]
SMAD3 (135183091): mothers against decapentaplegic homolog 3 [K23605]
FRZB (135186340): secreted frizzled-related protein 3 [K25481]
CCDC88C (135179652): protein Daple [K25811]
APCDD1 (135178872): protein APCDD1 [K25812]
APCDD1L (135188263): protein APCDD1 [K25812]
LZTS2 (135175841): leucine zipper putative tumor suppressor 2 [K26471]
MCC (135173323): colorectal mutant cancer protein [K26734]
